# Cellular respiration > oxidative phosphorylation > cytochrome c oxidase complex > plant-specific components

Organism: Beta vulgaris subsp. vulgaris
Source: MapMan bin assignment (MapMan store resource 534)

Cellular respiration > oxidative phosphorylation > cytochrome c oxidase complex > plant-specific components > component Cox-X1 (2):
- bv2_029760_imrn
- bv4_075890_ecim

Cellular respiration > oxidative phosphorylation > cytochrome c oxidase complex > plant-specific components > component Cox-X2 (2):
- bv4_072890_ohso
- bv_004250_qxzd

Cellular respiration > oxidative phosphorylation > cytochrome c oxidase complex > plant-specific components > component Cox-X4 (2):
bv9_202240_kagj, bv7_177020_mswd

Identifier: 2.4.5.2
Parent bin: Cellular respiration > oxidative phosphorylation > cytochrome c oxidase complex
Child terms with annotated genes: Cellular respiration > oxidative phosphorylation > cytochrome c oxidase complex > plant-specific components > component Cox-X1 (2); Cellular respiration > oxidative phosphorylation > cytochrome c oxidase complex > plant-specific components > component Cox-X2 (2); Cellular respiration > oxidative phosphorylation > cytochrome c oxidase complex > plant-specific components > component Cox-X4 (2)
